Organism: Coffea canephora
Source: MapMan bin assignment (PLAZA 5.0)

Genes assigned to this bin (1):
- Cc09_g10170

MapMan bin: Photosynthesis > photorespiration > hydroxypyruvate reductase activities > peroxisomal hydroxypyruvate reductase (HPR1)
Identifier: 1.3.6.1
Parent bin: Photosynthesis > photorespiration > hydroxypyruvate reductase activities
